L-lysine biosynthesis via DAP pathway in Spirilliplanes yamanashiensis

Class: Amino-acid biosynthesis. Proteins placed by automatic annotation (unreviewed entries).

Sub-pathway: (S)-tetrahydrodipicolinate from L-aspartate
Step 1 of 4: aspartate kinase (EC 2.7.2.4). Genes: ask (Sya03_16600, A0A8J4DIL6)
  L-aspartate + ATP = 4-phospho-L-aspartate + ADP [RHEA:23776]
Step 2 of 4: aspartate-semialdehyde dehydrogenase (EC 1.2.1.11). Genes: asd_1 (Sya03_16590, A0A8J4DHP1), asd_2 (Sya03_56060, A0A8J4DMJ1)
  L-aspartate 4-semialdehyde + phosphate + NADP(+) = 4-phospho-L-aspartate + NADPH + H(+) [RHEA:24284]
Step 3 of 4: 4-hydroxy-tetrahydrodipicolinate synthase (EC 4.3.3.7). Genes: dapA2 (Sya03_09070, A0A8J3Y557)
  L-aspartate 4-semialdehyde + pyruvate = (2S,4S)-4-hydroxy-2,3,4,5-tetrahydrodipicolinate + H2O + H(+) [RHEA:34171]
Step 4 of 4: 4-hydroxy-tetrahydrodipicolinate reductase (EC 1.17.1.8). Genes: dapB (Sya03_09020, A0A8J3Y4T2)
  (S)-2,3,4,5-tetrahydrodipicolinate + NADP(+) + H2O = (2S,4S)-4-hydroxy-2,3,4,5-tetrahydrodipicolinate + NADPH + H(+) [RHEA:35331]
  (S)-2,3,4,5-tetrahydrodipicolinate + NAD(+) + H2O = (2S,4S)-4-hydroxy-2,3,4,5-tetrahydrodipicolinate + NADH + H(+) [RHEA:35323]

Sub-pathway: LL-2,6-diaminopimelate from (S)-tetrahydrodipicolinate (succinylase route)
Step 1 of 3: 2,3,4,5-tetrahydropyridine-2,6-dicarboxylate N-succinyltransferase (EC 2.3.1.117). Genes: dapD (Sya03_03340, A0A8J3Y3R4)
  (S)-2,3,4,5-tetrahydrodipicolinate + succinyl-CoA + H2O = (S)-2-succinylamino-6-oxoheptanedioate + CoA [RHEA:17325]

Sub-pathway: DL-2,6-diaminopimelate from LL-2,6-diaminopimelate
Step 1 of 1: diaminopimelate epimerase (EC 5.1.1.7). Genes: dapF (Sya03_09590, A0A8J3Y566)
  (2S,6S)-2,6-diaminopimelate = meso-2,6-diaminopimelate [RHEA:15393]

Sub-pathway: L-lysine from DL-2,6-diaminopimelate
Step 1 of 1: diaminopimelate decarboxylase (EC 4.1.1.20). Genes: lysA (Sya03_05830, A0A8J3Y3W6)
  meso-2,6-diaminopimelate + H(+) = L-lysine + CO2 [RHEA:15101]
